Organism: Mus musculus (translated from human by orthology)

Regulation collected from pathway and interaction resources:
- Phosphorylation at Ser114 by Atm [SIGNOR; PMID 21824916]; Prkdc [SIGNOR; PMID 21824916]

Target: Pnkp
Identifier: Q9JLV6
Protein name: Bifunctional polynucleotide phosphatase/kinase